Organism: Bos taurus
EC: 3.2.1.18

## Reactions catalysed
Galactosylceramide (d18:1/16:0) => N-acetylneuraminyl-Galactosylceramide

## Function
Plays a role in modulating the ganglioside content of the lipid bilayer at the level of membrane-bound sialyl glycoconjugates.

Enzyme or complex: Sialidase-3 (NEU3, UniProt O97859)